Organism: Oropetium thomaeum
Source: MapMan bin assignment (PLAZA 5.0)

Neutral (1):
Ot_Chr3_g19523

Alkaline (1):
Ot_Chr4_g08108

Alkaline (1):
Ot_Chr3_g17914

MapMan bin: Lipid metabolism > lipid degradation > sphingolipid degradation > ceramidase activities
Identifier: 5.7.5.2
Parent bin: Lipid metabolism > lipid degradation > sphingolipid degradation
Child terms with annotated genes: Lipid metabolism > lipid degradation > sphingolipid degradation > ceramidase activities > neutral ceramidase (NCER) (1); Lipid metabolism > lipid degradation > sphingolipid degradation > ceramidase activities > alkaline ceramidase (ACER) (1); Lipid metabolism > lipid degradation > sphingolipid degradation > ceramidase activities > alkaline ceramidase (TOD1) (1)
